MADCAM1
Organism: Gallus gallus

Receptors in cell-cell communication lists:
CD44: listed by ConnectomeDB2025; inferred from the human pair; PMID 2474557
ITGA4: listed by ConnectomeDB2025; inferred from the human pair; PMID 29789438, 9233649, 9873398
LOC107049666: listed by ConnectomeDB2025; inferred from the human pair; PMID 29789438, 9233649